Organism: Allotamlana fucoidanivorans. Proteins placed by automatic annotation (unreviewed entries).

Sub-pathway: 3-deoxy-D-manno-octulosonate from D-ribulose 5-phosphate
Step 2 of 3: 3-deoxy-8-phosphooctulonate synthase (EC 2.5.1.55). Genes: FGF67_11805 (A0A5C4SKA4)
  D-arabinose 5-phosphate + phosphoenolpyruvate + H2O = 3-deoxy-alpha-D-manno-2-octulosonate-8-phosphate + phosphate [RHEA:14053]

Pathway: 3-deoxy-D-manno-octulosonate biosynthesis (carbohydrate biosynthesis) in Allotamlana fucoidanivorans.
